Tetrahydrofolate interconversion in Nocardioides turkmenicus

Class: One-carbon metabolism. Proteins placed by automatic annotation (unreviewed entries).

Member: glycine hydroxymethyltransferase (EC 2.1.2.1). Genes: glyA (G5C66_04570, A0A6M1R017), glyA (G5C66_11490, A0A6M1R053)
  (6R)-5,10-methylene-5,6,7,8-tetrahydrofolate + glycine + H2O = (6S)-5,6,7,8-tetrahydrofolate + L-serine [RHEA:15481]
Member: methylenetetrahydrofolate reductase (NADH) (EC 1.5.1.54); methylenetetrahydrofolate reductase [NAD(P)H] (EC 1.5.1.20). Genes: G5C66_04530 (A0A6M1QQM7), metF (G5C66_01945, A0A6M1QVV6)
  (6S)-5-methyl-5,6,7,8-tetrahydrofolate + NAD(+) = (6R)-5,10-methylene-5,6,7,8-tetrahydrofolate + NADH + H(+) [RHEA:19821]
Member: methenyltetrahydrofolate cyclohydrolase (EC 3.5.4.9); methylenetetrahydrofolate dehydrogenase (NADP(+)) (EC 1.5.1.5). Genes: folD (G5C66_04540, A0A6M1QQF7), folD (G5C66_15105, A0A6M1QVU8)
  (6R)-5,10-methenyltetrahydrofolate + H2O = (6R)-10-formyltetrahydrofolate + H(+) [RHEA:23700]
  (6R)-5,10-methylene-5,6,7,8-tetrahydrofolate + NADP(+) = (6R)-5,10-methenyltetrahydrofolate + NADPH [RHEA:22812]
Other members. Genes: G5C66_22020 (A0A6M1R708)
